Glyoxylate and dicarboxylate metabolism - Entomobacter blattae
KEGG pathway ebla00630
Organism: Entomobacter blattae (Prokaryotes > Bacteria > Alphaproteobacteria > Entomobacter)
Projected from a reference pathway through KEGG orthologs, so not all of it need apply to this organism.
Class: Metabolism > Carbohydrate metabolism

Reactions:
2-Phosphoglycolate => Glycolate. 2-Phosphoglycolate + H2O <=> Glycolate + Orthophosphate (R01334, EC 3.1.3.18). Catalysed by phosphoglycolate phosphatase: gph_2 (JGUZn3_16940).
Hydrogen peroxide => Oxygen. 2 Hydrogen peroxide <=> Oxygen + 2 H2O (R00009, EC 1.11.1.6). Catalysed by catalase: katA (JGUZn3_02490), katB (JGUZn3_06790).
Glycine => L-Serine. 5,10-Methylenetetrahydrofolate + Glycine + H2O <=> Tetrahydrofolate + L-Serine (R00945, EC 2.1.2.1). Catalysed by glycine hydroxymethyltransferase: glyA2 (JGUZn3_16990).
Glycine => Ammonia. Glycine + Tetrahydrofolate + NAD+ <=> 5,10-Methylenetetrahydrofolate + Ammonia + CO2 + NADH + H+ (R01221, EC 1.4.1.27). Catalysed by glycine cleavage system P protein (glycine dehydrogenase): gcvP (JGUZn3_16880); dihydrolipoyl dehydrogenase: sthA (JGUZn3_04280); glycine cleavage system T protein (aminomethyltransferase): gcvT (JGUZn3_16860); glycine cleavage system H protein: gcvH (JGUZn3_16870).
Acetyl-CoA + Oxaloacetate <=> Citrate. Citrate + CoA <=> Acetyl-CoA + H2O + Oxaloacetate (R00351, EC 2.3.3.1). Catalysed by citrate synthase: aarA (JGUZn3_00890).
Citrate <=> cis-Aconitate. Citrate <=> cis-Aconitate + H2O (R01325, EC 4.2.1.3). Catalysed by aconitate hydratase A / 2-methylisocitrate dehydratase: acn (JGUZn3_04640).
cis-Aconitate <=> Isocitrate. Isocitrate <=> cis-Aconitate + H2O (R01900, EC 4.2.1.3). Catalysed by aconitate hydratase A / 2-methylisocitrate dehydratase: acn.
Formate <=> CO2. Formate + NAD+ <=> H+ + CO2 + NADH (R00519, EC 1.17.1.9). Catalysed by formate dehydrogenase major subunit: napA_2 (JGUZn3_17170); formate dehydrogenase iron-sulfur subunit: fdhB1 (JGUZn3_17180); formate dehydrogenase subunit gamma: JGUZn3_17190.
L-Glutamate => L-Glutamine. ATP + L-Glutamate + Ammonia <=> ADP + Orthophosphate + L-Glutamine (R00253, EC 6.3.1.2). Catalysed by glutamine synthetase: glnA (JGUZn3_17980).
N-Formylderivatives => Formate. 10-Formyltetrahydrofolate + H2O <=> Formate + Tetrahydrofolate (R00944, EC 3.5.1.10). Catalysed by formyltetrahydrofolate deformylase: purU (JGUZn3_16320).

Modules complete in this genome:
Glycine cleavage system (M00621)
